Organism: Agrilutibacter terrestris. Proteins placed by automatic annotation (unreviewed entries).

Sub-pathway: spermidine from putrescine
Step 1 of 1: spermidine synthase (EC 2.5.1.16). Genes: speE (H8B22_06545, A0A7H0G0N3)
  S-adenosyl 3-(methylsulfanyl)propylamine + putrescine = S-methyl-5'-thioadenosine + spermidine + H(+) [RHEA:12721]

Pathway: spermidine biosynthesis (amine and polyamine biosynthesis) in Agrilutibacter terrestris.
